Medtr1g023660 targets
Medicago truncatula, PlantRegMap

Method: promoter motif matches that lie in conserved elements or pass the FunTFBS conservation filter

Targets with a functional binding site (FunTFBS) (407):
Medtr0001s0500, Medtr0004s0230, Medtr0137s0080, Medtr0152s0100, Medtr0193s0080, Medtr0317s0050, Medtr0405s0060, Medtr0542s0020, Medtr1g009613, Medtr1g011470, Medtr1g014670, Medtr1g025180, Medtr1g033680, Medtr1g034490, Medtr1g044135, Medtr1g044450, Medtr1g046620, Medtr1g051025, Medtr1g052115, Medtr1g052925, Medtr1g054175, Medtr1g054270, Medtr1g061250, Medtr1g061640, Medtr1g062160,
Medtr1g063790, Medtr1g066430, Medtr1g068825, Medtr1g069450, Medtr1g069935, Medtr1g070265, Medtr1g071680, Medtr1g075990, Medtr1g077090, Medtr1g078420, Medtr1g081000, Medtr1g082440, Medtr1g083780, Medtr1g083830, Medtr1g085630, Medtr1g087300, Medtr1g087520, Medtr1g089500, Medtr1g090020, Medtr1g090703, Medtr1g092465, Medtr1g092540, Medtr1g094155, Medtr1g094165, Medtr1g094960,
Medtr1g095570, Medtr1g099220, Medtr1g101910, Medtr1g102630, Medtr1g106085, Medtr1g106735, Medtr1g106975, Medtr1g112430, Medtr1g115325, Medtr2g005870, Medtr2g007190, Medtr2g009910, Medtr2g016280, Medtr2g020040, Medtr2g022250, Medtr2g026180, Medtr2g026550, Medtr2g027090, Medtr2g027300, Medtr2g028310, Medtr2g028970, Medtr2g033170, Medtr2g033380, Medtr2g033385, Medtr2g035340,
Medtr2g036740, Medtr2g037790, Medtr2g037970, Medtr2g038200, Medtr2g046740, Medtr2g047875, Medtr2g059630, Medtr2g060070, Medtr2g060500, Medtr2g064700, Medtr2g070630, Medtr2g075870, Medtr2g075910, Medtr2g076060, Medtr2g076710, Medtr2g078700, Medtr2g082430, Medtr2g083260, Medtr2g088000, Medtr2g090340, Medtr2g093790, Medtr2g094720, Medtr2g095030, Medtr2g097980, Medtr2g098000,
Medtr2g098470, Medtr2g102237, Medtr2g104110, Medtr2g104900, Medtr2g105210, Medtr2g105890, Medtr2g437350, Medtr2g438510, Medtr2g438670, Medtr2g450310, Medtr2g461920, Medtr3g005360, Medtr3g008580, Medtr3g017590, Medtr3g023760, Medtr3g028430, Medtr3g031680, Medtr3g033150, Medtr3g033160, Medtr3g037380, Medtr3g040070, Medtr3g040370, Medtr3g047890, Medtr3g055330, Medtr3g055680,
Medtr3g055990, Medtr3g058460, Medtr3g061300, Medtr3g064370, Medtr3g065440, Medtr3g069410, Medtr3g069660, Medtr3g070080, Medtr3g072380, Medtr3g072390, Medtr3g072480, Medtr3g076920, Medtr3g077840, Medtr3g078830, Medtr3g088405, Medtr3g088625, Medtr3g090830, Medtr3g091075, Medtr3g091080, Medtr3g091510, Medtr3g091700, Medtr3g093530, Medtr3g093860, Medtr3g094710, Medtr3g095550,
Medtr3g104570, Medtr3g104700, Medtr3g105470, Medtr3g106660, Medtr3g107910, Medtr3g108290, Medtr3g108320, Medtr3g109090, Medtr3g109935, Medtr3g110082, Medtr3g110088, Medtr3g110132, Medtr3g110240, Medtr3g113788, Medtr3g113870, Medtr3g116650, Medtr3g117530, Medtr3g435050, Medtr3g461490, Medtr3g465060, Medtr3g466150, Medtr3g466540, Medtr3g466550, Medtr4g007070, Medtr4g007420,
Medtr4g008250, Medtr4g013235, Medtr4g018790, Medtr4g019840, Medtr4g021765, Medtr4g023030, Medtr4g026485, Medtr4g028660, Medtr4g029010, Medtr4g033895, Medtr4g035268, Medtr4g036715, Medtr4g047640, Medtr4g047800, Medtr4g050610, Medtr4g051648, Medtr4g051810, Medtr4g053420, Medtr4g058000, Medtr4g063490, Medtr4g067050, Medtr4g072990, Medtr4g073340, Medtr4g077630, Medtr4g079700,
Medtr4g083780, Medtr4g086600, Medtr4g087740, Medtr4g088735, Medtr4g088750, Medtr4g094290, Medtr4g094458, Medtr4g094660, Medtr4g095280, Medtr4g097540, Medtr4g100630, Medtr4g100970, Medtr4g101640, Medtr4g101650, Medtr4g106960, Medtr4g107090, Medtr4g108153, Medtr4g108780, Medtr4g109430, Medtr4g113140, Medtr4g113650, Medtr4g114550, Medtr4g115210, Medtr4g115420, Medtr4g116830,
Medtr4g116900, Medtr4g119280, Medtr4g121890, Medtr4g125030, Medtr4g125960, Medtr4g126770, Medtr4g127780, Medtr4g129230, Medtr4g131370, Medtr4g131510, Medtr4g134210, Medtr5g004800, Medtr5g005100, Medtr5g005560, Medtr5g006260, Medtr5g007040, Medtr5g009000, Medtr5g010120, Medtr5g012630, Medtr5g014660, Medtr5g014910, Medtr5g017070, Medtr5g022670, Medtr5g024730, Medtr5g025500,
Medtr5g025610, Medtr5g026290, Medtr5g027140, Medtr5g030130, Medtr5g030360, Medtr5g031440, Medtr5g032060, Medtr5g032650, Medtr5g034090, Medtr5g035700, Medtr5g035770, Medtr5g036580, Medtr5g036930, Medtr5g037560, Medtr5g042910, Medtr5g055480, Medtr5g057080, Medtr5g065490, Medtr5g065830, Medtr5g066180, Medtr5g066390, Medtr5g066410, Medtr5g077750, Medtr5g081160, Medtr5g081880,
Medtr5g082990, Medtr5g085195, Medtr5g085860, Medtr5g089250, Medtr5g089490, Medtr5g093140, Medtr5g093390, Medtr6g005080, Medtr6g006030, Medtr6g007807, Medtr6g011530, Medtr6g013030, Medtr6g015745, Medtr6g016895, Medtr6g017235, Medtr6g018710, Medtr6g025320, Medtr6g027460, Medtr6g032970, Medtr6g033540, Medtr6g034365, Medtr6g043060, Medtr6g044560, Medtr6g053740, Medtr6g059930,
Medtr6g066380, Medtr6g068850, Medtr6g086270, Medtr6g086320, Medtr6g086380, Medtr6g088695, Medtr6g088750, Medtr6g406210, Medtr7g005460, Medtr7g006245, Medtr7g010950, Medtr7g011170, Medtr7g013570, Medtr7g014210, Medtr7g017220, Medtr7g018610, Medtr7g022750, Medtr7g031800, Medtr7g035300, Medtr7g050445, Medtr7g052620, Medtr7g055610, Medtr7g055857, Medtr7g056603, Medtr7g056753,
Medtr7g066770, Medtr7g067080, Medtr7g071440, Medtr7g072590, Medtr7g072635, Medtr7g073230, Medtr7g075230, Medtr7g076030, Medtr7g077120, Medtr7g080040, Medtr7g080980, Medtr7g082110, Medtr7g083360, Medtr7g083370, Medtr7g083700, Medtr7g084100, Medtr7g084810, Medtr7g087590, Medtr7g088370, Medtr7g093720, Medtr7g095170, Medtr7g095260, Medtr7g096090, Medtr7g096620, Medtr7g098390,
Medtr7g099220, Medtr7g099480, Medtr7g102790, Medtr7g104720, Medtr7g106510, Medtr7g107000, Medtr7g108210, Medtr7g108330, Medtr7g109070, Medtr7g109510, Medtr7g109530, Medtr7g112070, Medtr7g114370, Medtr7g116420, Medtr7g117970, Medtr8g005960, Medtr8g007175, Medtr8g007270, Medtr8g007365, Medtr8g008730, Medtr8g008735, Medtr8g009260, Medtr8g014020, Medtr8g023900, Medtr8g027265,
Medtr8g030490, Medtr8g031100, Medtr8g035490, Medtr8g037245, Medtr8g037750, Medtr8g044210, Medtr8g045280, Medtr8g063760, Medtr8g064680, Medtr8g068000, Medtr8g069160, Medtr8g071230, Medtr8g072960, Medtr8g077150, Medtr8g078370, Medtr8g078410, Medtr8g079790, Medtr8g080000, Medtr8g087680, Medtr8g089180, Medtr8g090195, Medtr8g092230, Medtr8g094070, Medtr8g096220, Medtr8g096850,
Medtr8g100160, Medtr8g101640, Medtr8g105860, Medtr8g107140, Medtr8g446550, Medtr8g464260, Medtr8g464390

Targets with a motif in a conserved element (1009):
Medtr4g088155, Medtr7g107570, Medtr2g087295, Medtr3g117650, Medtr0036s0250, Medtr4g077470, Medtr3g084090, Medtr7g011663, Medtr4g050480, Medtr8g432540, Medtr5g078200, Medtr5g085880, Medtr3g087920, Medtr4g083030, Medtr2g084405, Medtr1g016010, Medtr4g105130, Medtr2g437590, Medtr1g066850, Medtr4g057635, Medtr5g089720, Medtr3g095960, Medtr8g086410, Medtr7g406770, Medtr1g017920,
Medtr6g462620, Medtr8g072020, Medtr7g062120, Medtr6g071190, Medtr8g019540, Medtr7g095450, Medtr3g009760, Medtr4g063735, Medtr4g071445, Medtr5g022700, Medtr2g087950, Medtr7g060630, Medtr3g031720, Medtr7g006330, Medtr7g092160, Medtr5g029240, Medtr4g086250, Medtr5g034850, Medtr3g452660, Medtr2g029370, Medtr7g057230, Medtr3g092970, Medtr2g062610, Medtr5g095820, Medtr0082s0270,
Medtr2g094490, Medtr2g043740, Medtr5g070450, Medtr2g024330, Medtr4g009410, Medtr1g045800, Medtr4g015680, Medtr7g084800, Medtr5g019780, Medtr2g093020, Medtr8g028565, Medtr1g075760, Medtr8g089420, Medtr7g086970, Medtr0221s0020, Medtr1g059290, Medtr5g035370, Medtr8g017210, Medtr2g028870, Medtr2g022990, Medtr5g072780, Medtr7g114100, Medtr3g061510, Medtr4g015610, Medtr8g093650,
Medtr5g008420, Medtr4g104760, Medtr4g072090, Medtr2g046550, Medtr7g033840, Medtr2g014770, Medtr4g055520, Medtr7g006450, Medtr8g102820, Medtr4g043715, Medtr3g065160, Medtr4g050400, Medtr6g072290, Medtr3g110550, Medtr6g089530, Medtr1g012710, Medtr2g012780, Medtr4g091910, Medtr4g116200, Medtr1g102980, Medtr3g435150, Medtr0168s0060, Medtr4g078495, Medtr4g093150, Medtr1g015530,
Medtr5g094310, Medtr1g114380, Medtr6g017210, Medtr2g087710, Medtr1g072580, Medtr1g098580, Medtr4g046113, Medtr7g106450, Medtr2g007930, Medtr2g436170, Medtr3g103260, Medtr4g011000, Medtr6g011330, Medtr3g010220, Medtr5g022790, Medtr7g059285, Medtr0092s0100, Medtr8g014010, Medtr8g044070, Medtr8g061350, Medtr4g084740, Medtr5g011360, Medtr2g015820, Medtr2g067320, Medtr2g075410,
Medtr3g029940, Medtr2g033835, Medtr5g036560, Medtr1g025460, Medtr8g463890, Medtr1g094740, Medtr3g014240, Medtr4g006180, Medtr7g038910, Medtr6g011610, Medtr8g104580, Medtr2g093740, Medtr8g466070, Medtr4g079360, Medtr8g014030, Medtr1g112870, Medtr7g095410, Medtr3g112170, Medtr1g056880, Medtr3g061570, Medtr3g466440, Medtr1g089310, Medtr3g068015, Medtr1g103500, Medtr5g016450,
Medtr4g056600, Medtr1g006650, Medtr7g061550, Medtr8g007155, Medtr5g063650, Medtr6g071625, Medtr2g079850, Medtr1g104720, Medtr1g041655, Medtr1g072560, Medtr3g086300, Medtr8g056100, Medtr1g012370, Medtr2g081820, Medtr5g014990, Medtr5g069570, Medtr7g117490, Medtr8g467720, Medtr8g063410, Medtr6g088845, Medtr0082s0290, Medtr5g077600, Medtr5g459450, Medtr5g040640, Medtr7g057170,
Medtr4g104460, Medtr3g107470, Medtr4g022580, Medtr7g108470, Medtr1g492750, Medtr2g087740, Medtr3g095530, Medtr7g104540, Medtr8g022600, Medtr2g009140, Medtr4g049730, Medtr1g045430, Medtr7g093350, Medtr8g012450, Medtr5g007420, Medtr3g103050, Medtr7g101320, Medtr4g088500, Medtr3g007760, Medtr7g026770, Medtr7g096990, Medtr4g025900, Medtr2g033880, Medtr2g070390, Medtr0007s0390,
Medtr4g084550, Medtr4g076180, Medtr1g054710, Medtr6g034515, Medtr7g024480, Medtr1g098900, Medtr5g038795, Medtr1g041800, Medtr1g492790, Medtr7g023810, Medtr8g094760, Medtr0041s0030, Medtr1g073670, Medtr1g111310, Medtr5g013370, Medtr5g085200, Medtr7g022710, Medtr8g010540, Medtr4g127000, Medtr8g100100, Medtr4g108590, Medtr5g097150, Medtr3g075470, Medtr3g103510, Medtr4g027050,
Medtr1g046250, Medtr1g090640, Medtr3g065020, Medtr1g062470, Medtr8g090215, Medtr8g106990, Medtr5g094160, Medtr8g023490, Medtr1g044210, Medtr2g049640, Medtr3g013430, Medtr3g095690, Medtr5g083480, Medtr3g006190, Medtr3g008170, Medtr1g095070, Medtr8g076620, Medtr2g084285, Medtr1g063240, Medtr8g094040, Medtr6g033235, Medtr2g069990, Medtr1g084820, Medtr3g071740, Medtr4g081390,
Medtr1g031080, Medtr7g084760, Medtr1g081450, Medtr3g010260, Medtr2g062310, Medtr3g074280, Medtr7g102070, Medtr7g015950, Medtr2g018145, Medtr4g014460, Medtr7g066810, Medtr2g061490, Medtr6g012450, Medtr7g104320, Medtr2g060420, Medtr5g060420, Medtr7g029650, Medtr5g065900, Medtr7g027020, Medtr1g069735, Medtr1g110590, Medtr7g106320, Medtr8g098815, Medtr6g011010, Medtr8g020640,
Medtr7g022250, Medtr3g068000, Medtr1g109320, Medtr1g116180, Medtr2g027130, Medtr5g038910, Medtr6g024095, Medtr3g099630, Medtr2g016490, Medtr1g023710, Medtr1g104700, Medtr3g073420, Medtr2g027240, Medtr3g096140, Medtr1g042800, Medtr3g114160, Medtr1g096030, Medtr1g111060, Medtr1g110740, Medtr4g081850, Medtr1g013360, Medtr7g068950, Medtr2g070540, Medtr7g053410, Medtr8g088190,
Medtr4g047930, Medtr4g010230, Medtr4g115090, Medtr2g020900, Medtr7g092200, Medtr7g016040, Medtr5g012080, Medtr1g093860, Medtr4g102650, Medtr4g072060, Medtr7g088350, Medtr5g095090, Medtr7g088360, Medtr7g089320, Medtr5g088860, Medtr5g068660, Medtr2g435340, Medtr6g011800, Medtr7g072640, Medtr4g097920, Medtr3g099757, Medtr8g073250, Medtr7g109460, Medtr7g102590, Medtr3g106710,
Medtr3g067685, Medtr1g082320, Medtr2g019740, Medtr4g114900, Medtr2g084400, Medtr8g033350, Medtr0004s0260, Medtr3g086340, Medtr8g024210, Medtr5g044610, Medtr4g119040, Medtr6g083830, Medtr4g076020, Medtr2g012790, Medtr3g073320, Medtr8g028905, Medtr1g016170, Medtr1g066460, Medtr4g016740, Medtr8g078480, Medtr2g037980, Medtr2g016740, Medtr8g005800, Medtr8g063790, Medtr2g055760,
Medtr3g102170, Medtr7g039810, Medtr5g094430, Medtr3g064250, Medtr2g078250, Medtr7g067990, Medtr4g073980, Medtr1g044125, Medtr5g005350, Medtr2g073180, Medtr2g100100, Medtr8g095210, Medtr5g043430, Medtr8g104140, Medtr7g093950, Medtr4g011190, Medtr3g037650, Medtr8g095440, Medtr4g053530, Medtr4g050300, Medtr0400s0010, Medtr4g017880, Medtr8g027760, Medtr1g090420, Medtr4g104450,
Medtr2g069340, Medtr1g021040, Medtr4g019900, Medtr5g082000, Medtr7g105730, Medtr2g014760, Medtr1g029400, Medtr2g090735, Medtr2g020450, Medtr4g061130, Medtr1g086890, Medtr6g061690, Medtr0015s0060, Medtr7g445250, Medtr8g099865, Medtr1g102670, Medtr7g063860, Medtr0082s0090, Medtr3g028740, Medtr3g055940, Medtr8g099615, Medtr1g014510, Medtr1g102070, Medtr5g044980, Medtr5g017280,
Medtr3g104550, Medtr7g445270, Medtr4g011240, Medtr8g022330, Medtr8g027790, Medtr3g465010, Medtr7g096640, Medtr3g106340, Medtr5g087740, Medtr6g018430, Medtr6g080470, Medtr5g092570, Medtr1g112370, Medtr5g076280, Medtr3g086160, Medtr2g096160, Medtr2g075250, Medtr6g079520, Medtr1g115475, Medtr4g088210, Medtr4g051430, Medtr8g098370, Medtr7g077800, Medtr7g090450, Medtr4g043660,
Medtr1g057940, Medtr7g113790, Medtr4g006600, Medtr5g083300, Medtr2g009520, Medtr3g063040, Medtr7g451730, Medtr1g015780, Medtr7g093220, Medtr5g069440, Medtr7g093360, Medtr8g432400, Medtr1g066720, Medtr2g019630, Medtr7g011800, Medtr1g087015, Medtr2g035070, Medtr2g096210, Medtr3g110880, Medtr2g063460, Medtr6g084600, Medtr3g449620, Medtr8g102550, Medtr5g022890, Medtr8g100155,
Medtr1g103850, Medtr5g029470, Medtr7g099670, Medtr1g081330, Medtr1g018940, Medtr3g020670, Medtr1g066830, Medtr2g039290, Medtr5g096390, Medtr6g007607, Medtr6g024090, Medtr2g059350, Medtr3g117610, Medtr8g103300, Medtr1g018180, Medtr1g105950, Medtr2g014060, Medtr7g096580, Medtr3g056160, Medtr1g023700, Medtr4g068280, Medtr1g023120, Medtr2g088370, Medtr0260s0030, Medtr2g076960,
Medtr4g485610, Medtr7g073480, Medtr0123s0070, Medtr2g067230, Medtr1g081180, Medtr2g020920, Medtr3g109920, Medtr4g009840, Medtr7g103020, Medtr4g063885, Medtr1g014130, Medtr8g022280, Medtr1g102940, Medtr4g088905, Medtr3g096190, Medtr5g009080, Medtr7g107240, Medtr1g057790, Medtr8g465720, Medtr8g036640, Medtr6g088885, Medtr2g032030, Medtr2g029010, Medtr7g086100, Medtr5g030280,
Medtr5g009170, Medtr7g050415, Medtr4g035835, Medtr7g061720, Medtr7g082180, Medtr3g064580, Medtr1g104710, Medtr1g029550, Medtr4g024370, Medtr8g086350, Medtr3g108060, Medtr1g110210, Medtr1g083040, Medtr0045s0110, Medtr1g087710, Medtr1g071260, Medtr4g025410, Medtr3g047380, Medtr8g024520, Medtr7g075640, Medtr3g007830, Medtr4g115130, Medtr1g014880, Medtr8g463380, Medtr5g054970,
Medtr4g089155, Medtr3g094040, Medtr6g018570, Medtr3g064610, Medtr2g449840, Medtr7g026520, Medtr3g069510, Medtr1g102425, Medtr8g027765, Medtr2g093960, Medtr2g019170, Medtr5g059080, Medtr1g050740, Medtr8g058065, Medtr7g009320, Medtr3g005530, Medtr2g019620, Medtr8g022410, Medtr7g029525, Medtr8g020390, Medtr2g007330, Medtr3g070090, Medtr8g099785, Medtr2g013480, Medtr2g011940,
Medtr3g079915, Medtr4g130210, Medtr4g063070, Medtr7g086080, Medtr4g048040, Medtr4g082950, Medtr7g079040, Medtr4g051435, Medtr8g071970, Medtr4g119030, Medtr2g041310, Medtr6g084630, Medtr5g078080, Medtr5g019510, Medtr2g062730, Medtr1g069695, Medtr7g110830, Medtr3g098450, Medtr2g070460, Medtr1g019240, Medtr1g112850, Medtr3g071150, Medtr1g083790, Medtr2g435850, Medtr0082s0230,
Medtr1g019750, Medtr3g054210, Medtr2g020380, Medtr6g089570, Medtr3g008860, Medtr3g035610, Medtr1g058350, Medtr1g070455, Medtr3g464000, Medtr5g091810, Medtr5g033700, Medtr4g133060, Medtr1g106875, Medtr5g095040, Medtr5g021930, Medtr2g034810, Medtr2g101320, Medtr6g043520, Medtr7g046260, Medtr4g012430, Medtr6g025620, Medtr6g477900, Medtr3g088795, Medtr1g080590, Medtr7g072410,
Medtr0027s0120, Medtr1g048860, Medtr3g463080, Medtr6g059380, Medtr8g079492, Medtr1g031060, Medtr4g006575, Medtr4g105600, Medtr5g021240, Medtr1g009570, Medtr3g077630, Medtr1g100250, Medtr7g084770, Medtr1g028370, Medtr4g035310, Medtr2g102227, Medtr8g071910, Medtr1g054735, Medtr2g090015, Medtr2g036860, Medtr6g086600, Medtr5g087560, Medtr7g106570, Medtr1g484840, Medtr8g028150,
Medtr3g118070, Medtr3g097270, Medtr3g436060, Medtr7g021270, Medtr8g036060, Medtr7g065050, Medtr7g106340, Medtr7g406760, Medtr2g078210, Medtr4g036090, Medtr2g093220, Medtr1g047370, Medtr7g073980, Medtr3g031520, Medtr3g083850, Medtr8g105930, Medtr8g013660, Medtr8g098845, Medtr1g081260, Medtr8g019620, Medtr5g029550, Medtr4g083490, Medtr5g076270, Medtr2g022280, Medtr4g005510,
Medtr2g078370, Medtr1g073790, Medtr1g097290, Medtr7g063850, Medtr7g096520, Medtr0432s0040, Medtr4g112430, Medtr3g071470, Medtr1g111590, Medtr4g102220, Medtr4g059520, Medtr2g022950, Medtr2g086770, Medtr3g089170, Medtr7g068290, Medtr3g078647, Medtr4g088950, Medtr7g106130, Medtr7g087610, Medtr8g079770, Medtr3g078000, Medtr4g065017, Medtr0050s0150, Medtr0002s0350, Medtr2g090190,
Medtr3g089075, Medtr2g034880, Medtr7g056683, Medtr4g088390, Medtr5g089900, Medtr2g435930, Medtr3g069180, Medtr2g030380, Medtr4g124300, Medtr1g087140, Medtr6g007720, Medtr2g088470, Medtr8g103320, Medtr5g044990, Medtr5g076850, Medtr4g105370, Medtr4g076970, Medtr4g009950, Medtr4g093240, Medtr6g015975, Medtr4g021870, Medtr5g039530, Medtr4g125590, Medtr7g108390, Medtr1g082580,
Medtr5g023520, Medtr8g022440, Medtr8g015880, Medtr2g071620, Medtr8g099750, Medtr7g076000, Medtr1g071795, Medtr7g104900, Medtr6g071925, Medtr2g099990, Medtr8g040900, Medtr3g055690, Medtr1g062780, Medtr8g085600, Medtr3g106700, Medtr2g070860, Medtr4g086150, Medtr0212s0060, Medtr3g105200, Medtr2g082180, Medtr2g012600, Medtr5g026400, Medtr3g015280, Medtr3g095480, Medtr0082s0060,
Medtr2g074980, Medtr4g019210, Medtr2g089670, Medtr4g068420, Medtr7g075463, Medtr3g069160, Medtr4g071130, Medtr1g017490, Medtr2g036170, Medtr2g084965, Medtr3g077440, Medtr2g032540, Medtr1g061850, Medtr4g109190, Medtr8g096820, Medtr1g019200, Medtr8g078170, Medtr3g009740, Medtr4g113790, Medtr1g075870, Medtr8g031030, Medtr3g009880, Medtr4g082040, Medtr1g106955, Medtr5g082830,
Medtr7g105800, Medtr0095s0100, Medtr3g109820, Medtr2g013470, Medtr1g093095, Medtr4g069500, Medtr5g019550, Medtr6g084570, Medtr1g084120, Medtr4g060460, Medtr2g065730, Medtr6g011890, Medtr8g064030, Medtr3g118190, Medtr3g109800, Medtr8g065010, Medtr7g445390, Medtr5g078360, Medtr1g026240, Medtr7g088790, Medtr6g011870, Medtr2g082550, Medtr1g080470, Medtr4g132430, Medtr4g013300,
Medtr5g069340, Medtr3g088950, Medtr3g076970, Medtr1g039490, Medtr3g109760, Medtr4g083060, Medtr5g037020, Medtr4g084100, Medtr2g069880, Medtr7g096480, Medtr8g105350, Medtr3g009850, Medtr1g093750, Medtr5g042150, Medtr8g017090, Medtr5g011410, Medtr1g085350, Medtr6g018560, Medtr4g127680, Medtr7g087510, Medtr5g081550, Medtr7g068770, Medtr1g094045, Medtr1g037470, Medtr0082s0100,
Medtr8g023220, Medtr5g097580, Medtr3g109520, Medtr5g028590, Medtr2g030335, Medtr1g050760, Medtr4g459420, Medtr4g063905, Medtr8g019660, Medtr1g035300, Medtr4g036415, Medtr4g114160, Medtr6g022170, Medtr7g112460, Medtr2g082650, Medtr2g011760, Medtr4g036695, Medtr3g062920, Medtr3g024190, Medtr7g090820, Medtr4g010550, Medtr5g058370, Medtr1g031790, Medtr4g095740, Medtr2g048375,
Medtr1g099500, Medtr4g094930, Medtr1g010050, Medtr8g038440, Medtr4g071465, Medtr8g092450, Medtr1g088950, Medtr7g018200, Medtr4g008010, Medtr1g009830, Medtr2g099075, Medtr3g091920, Medtr4g134360, Medtr5g012210, Medtr1g011750, Medtr7g091380, Medtr3g098350, Medtr4g021210, Medtr7g027680, Medtr4g109810, Medtr5g072860, Medtr7g112030, Medtr1g096530, Medtr5g054100, Medtr4g050930,
Medtr3g092230, Medtr7g451810, Medtr6g026800, Medtr8g064340, Medtr4g059870, Medtr1g026890, Medtr7g005400, Medtr3g455950, Medtr1g086970, Medtr3g028190, Medtr6g091750, Medtr6g045203, Medtr3g113840, Medtr3g099080, Medtr7g094510, Medtr5g027200, Medtr3g107060, Medtr7g022390, Medtr6g086115, Medtr1g088855, Medtr1g023790, Medtr3g024170, Medtr3g088630, Medtr4g047920, Medtr4g045743,
Medtr8g092860, Medtr7g117150, Medtr7g076310, Medtr2g064580, Medtr7g098630, Medtr2g064090, Medtr7g015700, Medtr1g021760, Medtr2g087840, Medtr7g076170, Medtr5g066050, Medtr8g071210, Medtr4g096730, Medtr5g063080, Medtr2g078020, Medtr7g106750, Medtr4g061180, Medtr1g083520, Medtr2g016370, Medtr7g069250, Medtr5g061690, Medtr6g037320, Medtr3g491860, Medtr2g096125, Medtr4g052000,
Medtr7g077710, Medtr4g116540, Medtr6g043600, Medtr6g069630, Medtr2g095390, Medtr7g072860, Medtr3g045180, Medtr6g033340, Medtr5g015050, Medtr1g073840, Medtr1g023510, Medtr2g099050, Medtr3g096380, Medtr2g033820, Medtr4g010640, Medtr2g029230, Medtr3g009820, Medtr3g010660, Medtr3g053370, Medtr4g094280, Medtr3g091180, Medtr8g038920, Medtr2g024090, Medtr7g097030, Medtr2g069330,
Medtr1g093900, Medtr1g115230, Medtr1g009620, Medtr1g113850, Medtr7g061020, Medtr2g006870, Medtr2g072760, Medtr8g096320, Medtr1g114150, Medtr3g045720, Medtr7g109560, Medtr7g112420, Medtr6g465430, Medtr5g033850, Medtr2g094790, Medtr2g039960, Medtr5g006820, Medtr4g039650, Medtr5g038590, Medtr2g067640, Medtr6g060660, Medtr7g116170, Medtr0001s0480, Medtr3g110630, Medtr3g106060,
Medtr4g065023, Medtr8g021237, Medtr8g098860, Medtr1g041430, Medtr5g097390, Medtr0314s0030, Medtr8g023720, Medtr2g089955, Medtr1g107565, Medtr1g083480, Medtr1g080640, Medtr4g071200, Medtr7g082220, Medtr3g101370, Medtr6g011810, Medtr2g095520, Medtr5g025760, Medtr1g030580, Medtr1g076580, Medtr2g027700, Medtr7g117430, Medtr6g466060, Medtr8g066770, Medtr2g015780, Medtr3g031170,
Medtr2g016330, Medtr8g075100, Medtr2g049420, Medtr1g100727, Medtr2g088700, Medtr4g127930, Medtr1g037260, Medtr1g087775, Medtr5g075190, Medtr8g468210, Medtr3g048270, Medtr7g097000, Medtr3g095680, Medtr7g490310, Medtr1g054730, Medtr1g111000, Medtr1g095390, Medtr7g073290, Medtr7g080890, Medtr3g104710, Medtr0082s0260, Medtr8g023380, Medtr8g031000, Medtr0082s0280, Medtr1g102500,
Medtr7g083110, Medtr3g064050, Medtr5g080940, Medtr1g018300, Medtr1g073000, Medtr7g112870, Medtr8g079040, Medtr8g463990, Medtr5g039180
